Bipolaris sorokiniana Step 82 post secure gene annotations (JorgeAEP/JorgeEspejel_MasterThesis): Terpenoid backbone biosynthesis
Organism: Bipolaris sorokiniana
21 reactions and 24 genes.

reaction | equation | compartment | EC | gene rule | PMID
R02082: (R)-mevalonate:NADP+ oxidoreductase (CoA acylating) | 2 NADP+ + CoA + (R)-Mevalonate <=> 2 NADPH + 2 H+ + (S)-3-Hydroxy-3-methylglutaryl-CoA | cytosol | 1.1.1.34 | COCSADRAFT_89878 | -
R01978: acetyl-CoA:acetoacetyl-CoA C-acetyltransferase (thioester-hydrolysing, carboxymethyl-forming) | CoA + (S)-3-Hydroxy-3-methylglutaryl-CoA <=> H2O + Acetyl-CoA + Acetoacetyl-CoA | cytosol | 2.3.3.10 | COCSADRAFT_123923 | -
R00238: acetyl-CoA:acetyl-CoA C-acetyltransferase | 2 Acetyl-CoA <=> CoA + Acetoacetyl-CoA | cytosol | 2.3.1.9, 2.3.1.16 | COCSADRAFT_38201 or COCSADRAFT_32931 or COCSADRAFT_37728 or COCSADRAFT_39866 or COCSADRAFT_133237 or COCSADRAFT_120981 | -
R02245: ATP:(R)-mevalonate 5-phosphotransferase | ATP + (R)-Mevalonate <=> ADP + (R)-5-Phosphomevalonate | cytosol | 2.7.1.36 | COCSADRAFT_38688 | -
R03245: ATP:(R)-5-phosphomevalonate phosphotransferase | ATP + (R)-5-Phosphomevalonate <=> ADP + (R)-5-Diphosphomevalonate | cytosol | 2.7.4.2 | COCSADRAFT_96876 | -
R01121: ATP:(R)-5-diphosphomevalonate carboxy-lyase (adding ATP; isopentenyl-diphosphate-forming); | ATP + (R)-5-Diphosphomevalonate <=> ADP + Orthophosphate + CO2 + Isopentenyl diphosphate | cytosol | 4.1.1.33 | COCSADRAFT_272231 | -
R01123: isopentenyl-diphosphate Delta3-Delta2-isomerase | Isopentenyl diphosphate <=> Dimethylallyl diphosphate | cytosol | 5.3.3.2 | COCSADRAFT_32570 | -
R01658: dimethylallyl-diphosphate:isopentenyl-diphosphate dimethylallyltranstransferase | Isopentenyl diphosphate + Dimethylallyl diphosphate <=> Diphosphate + Geranyl diphosphate | cytosol | 2.5.1.1 | COCSADRAFT_33992 or COCSADRAFT_190132 or COCSADRAFT_169302 | -
R02003: geranyl-diphosphate:isopentenyl-diphosphate geranyltrans-transferase | Isopentenyl diphosphate + Geranyl diphosphate <=> Diphosphate + trans,trans-Farnesyl diphosphate | cytosol | 2.5.1.10 | COCSADRAFT_33992 or COCSADRAFT_190132 | -
R02061: trans,trans-farnesyl-diphosphate:isopentenyl-diphosphate farnesyltranstransferase | Isopentenyl diphosphate + trans,trans-Farnesyl diphosphate <=> Diphosphate + Geranylgeranyl diphosphate | cytosol | 2.5.1.29 | COCSADRAFT_190132 | -
R09246: geranylgeranyl-diphosphate:isopentenyl-diphosphate transferase (adding 2 isopentenyl units) | 2 Isopentenyl diphosphate + Geranylgeranyl diphosphate <=> 2 Diphosphate + all-trans-Hexaprenyl diphosphate | cytosol | 2.5.1.82 | COCSADRAFT_169302 | -
R09245: (2E,6E)-farnesyl-diphosphate:isopentenyl-diphosphate farnesyltranstransferase (adding 3 isopentenyl units) | 3 Isopentenyl diphosphate + trans,trans-Farnesyl diphosphate <=> 3 Diphosphate + all-trans-Hexaprenyl diphosphate | cytosol | 2.5.1.83 | COCSADRAFT_169302 | -
R09251: geranylgeranyl-diphosphate:isopentenyl-diphosphate transtransferase (adding 5 isopentenyl units) | 5 Isopentenyl diphosphate + Geranylgeranyl diphosphate <=> 5 Diphosphate + all-trans-Nonaprenyl diphosphate | cytosol | 2.5.1.85 | COCSADRAFT_169302 | -
R09250: geranyl-diphosphate:isopentenyl-diphosphate transtransferase (adding 7 isopentenyl units) | 7 Isopentenyl diphosphate + Geranyl diphosphate <=> 7 Diphosphate + all-trans-Nonaprenyl diphosphate | cytosol | 2.5.1.84 | COCSADRAFT_169302 | -
R09249: (2E,6E)-farnesyl-diphosphate:isopentenyl-diphosphate farnesyltranstransferase (adding 7 isopentenyl units) | 7 Isopentenyl diphosphate + trans,trans-Farnesyl diphosphate <=> 7 Diphosphate + all-trans-Decaprenyl diphosphate | cytosol | 2.5.1.91 | COCSADRAFT_169302 | -
R09844: farnesyl-diphosphate:protein-cysteine farnesyltransferase | trans,trans-Farnesyl diphosphate + Protein-cysteine <=> Diphosphate + S-Farnesyl protein | cytosol | 2.5.1.58 | COCSADRAFT_33087 or COCSADRAFT_173531 | -
R09845: CAAX protease | H2O + S-Farnesyl protein <=> Peptide + Protein C-terminal S-farnesyl-L-cysteine | cytosol | 3.4.22.-, 3.4.24.84 | COCSADRAFT_146923 or COCSADRAFT_101488 | -
R04496: S-adenosyl-L-methionine:protein-C-terminal-S-farnesyl-L-cysteine O-methyltransferase | S-Adenosyl-L-methionine + Protein C-terminal S-farnesyl-L-cysteine <=> S-Adenosyl-L-homocysteine + Protein C-terminal S-farnesyl-L-cysteine methyl ester | cytosol | 2.1.1.100 | COCSADRAFT_37331 | -
R03264: 2-trans,6-trans-farnesol:NADP+ 1-oxidoreductase | NADP+ + (2E,6E)-Farnesol <=> NADPH + H+ + 2-trans,6-trans-Farnesal | cytosol | 1.1.1.216 | COCSADRAFT_155785 or COCSADRAFT_41946 | -
R09562: S-(2E,6E)-farnesyl-L-cysteine oxidase | H2O + Oxygen + Farnesylcysteine <=> Hydrogen peroxide + L-Cysteine + 2-trans,6-trans-Farnesal | cytosol | 1.8.3.5, 1.8.3.6 | COCSADRAFT_157070 | -
R12895: trans-anhydromevalonate 5-phosphate carboxy-lyase; | trans-Anhydromevalonate 5-phosphate <=> CO2 + Isopentenyl phosphate | cytosol | 4.1.1.126 | COCSADRAFT_199437 | -

Genes: COCSADRAFT_38201, COCSADRAFT_32931, COCSADRAFT_37728, COCSADRAFT_39866, COCSADRAFT_133237, COCSADRAFT_120981, COCSADRAFT_272231, COCSADRAFT_32570, COCSADRAFT_33992, COCSADRAFT_190132, COCSADRAFT_169302, COCSADRAFT_123923, COCSADRAFT_89878, COCSADRAFT_38688, COCSADRAFT_96876, COCSADRAFT_155785, COCSADRAFT_41946, COCSADRAFT_37331, COCSADRAFT_157070, COCSADRAFT_33087, COCSADRAFT_173531, COCSADRAFT_146923, COCSADRAFT_101488, COCSADRAFT_199437